Pathway: Porphyrin metabolism - Paenibacillus terrae
KEGG pathway pta00860
Organism: Paenibacillus terrae (Prokaryotes > Bacteria > Bacilli > Paenibacillus)
The steps and any description are KEGG's general ones. This genome's genes are matched to them by orthology.
Class: Metabolism > Metabolism of cofactors and vitamins

Cobalamin biosynthesis, cobyrinate a,c-diamide => cobalamin (module M00122, complete in this genome):
(1) Cob(II)yrinate a,c diamide => Adenosyl cobyrinate a,c diamide. 2 ATP + 2 Cob(II)yrinate a,c diamide + [Reduced NADPH---hemoprotein reductase] <=> 2 Triphosphate + 2 Adenosyl cobyrinate a,c diamide + [Oxidized NADPH---hemoprotein reductase] (R12184, EC 2.5.1.17). Catalysed by cob(I)alamin adenosyltransferase: HPL003_15620.
(2) Adenosyl cobyrinate a,c diamide => Adenosyl cobyrinate hexaamide. Adenosyl cobyrinate a,c diamide + 4 L-Glutamine + 4 ATP + 4 H2O <=> Adenosyl cobyrinate hexaamide + 4 L-Glutamate + 4 Orthophosphate + 4 ADP (R05225, EC 6.3.5.10). Catalysed by adenosylcobyric acid synthase: HPL003_14865.
(3) Adenosyl cobyrinate hexaamide => Adenosyl cobinamide. ATP + Adenosyl cobyrinate hexaamide + (R)-1-Aminopropan-2-ol <=> ADP + Orthophosphate + Adenosyl cobinamide (R07302, EC 6.3.1.10). Catalysed by adenosylcobinamide-phosphate synthase: HPL003_14820.
(4) Adenosyl cobinamide => Adenosyl cobinamide phosphate. Adenosyl cobinamide + ATP <=> Adenosyl cobinamide phosphate + ADP (R05221, EC 2.7.1.156). Catalysed by adenosylcobinamide kinase / adenosylcobinamide-phosphate guanylyltransferase: HPL003_14855. Alternatively: Adenosyl cobinamide + GTP <=> Adenosyl cobinamide phosphate + GDP (R06558, EC 2.7.1.156). Catalysed by adenosylcobinamide kinase / adenosylcobinamide-phosphate guanylyltransferase: HPL003_14855.
- Alternative to steps 3-4: Adenosyl cobyrinate hexaamide => Adenosyl cobinamide phosphate. Adenosyl cobyrinate hexaamide + D-1-Aminopropan-2-ol O-phosphate + ATP <=> Adenosyl cobinamide phosphate + ADP + Orthophosphate (R06529, EC 6.3.1.10). Catalysed by adenosylcobinamide-phosphate synthase: HPL003_14820.
(5) Adenosyl cobinamide phosphate => Adenosine-GDP-cobinamide. Adenosyl cobinamide phosphate + GTP <=> Adenosine-GDP-cobinamide + Diphosphate (R05222, EC 2.7.7.62). Catalysed by adenosylcobinamide kinase / adenosylcobinamide-phosphate guanylyltransferase: HPL003_14855.
(6) New starting compound: Dimethylbenzimidazole => N1-(5-Phospho-alpha-D-ribosyl)-5,6-dimethylbenzimidazole. Nicotinate D-ribonucleotide + Dimethylbenzimidazole <=> Nicotinate + N1-(5-Phospho-alpha-D-ribosyl)-5,6-dimethylbenzimidazole + H+ (R04148, EC 2.4.2.21). Catalysed by nicotinate-nucleotide--dimethylbenzimidazole phosphoribosyltransferase: HPL003_14850.
(7) N1-(5-Phospho-alpha-D-ribosyl)-5,6-dimethylbenzimidazole => alpha-Ribazole. N1-(5-Phospho-alpha-D-ribosyl)-5,6-dimethylbenzimidazole + H2O <=> alpha-Ribazole + Orthophosphate (R04594, EC 3.1.3.73). Catalysed by alpha-ribazole phosphatase: HPL003_14825.
(8) Adenosine-GDP-cobinamide + alpha-Ribazole => Cobamide coenzyme. Cobamide coenzyme + GMP <=> Adenosine-GDP-cobinamide + alpha-Ribazole (R05223, EC 2.7.8.26). Catalysed by adenosylcobinamide-GDP ribazoletransferase: HPL003_14860.

Heme biosynthesis, bacteria, glutamyl-tRNA => coproporphyrin III => heme (module M00926, complete in this genome):
(1) L-Glutamyl-tRNA(Glu) => (S)-4-Amino-5-oxopentanoate. L-Glutamyl-tRNA(Glu) + NADPH + H+ <=> (S)-4-Amino-5-oxopentanoate + tRNA(Glu) + NADP+ (R04109, EC 1.2.1.70). Catalysed by glutamyl-tRNA reductase: HPL003_00175.
(2) (S)-4-Amino-5-oxopentanoate => 5-Aminolevulinate. 5-Aminolevulinate <=> (S)-4-Amino-5-oxopentanoate (R02272, EC 5.4.3.8). Catalysed by glutamate-1-semialdehyde 2,1-aminomutase: HPL003_11620, HPL003_00145.
(3) 5-Aminolevulinate => Porphobilinogen. 2 5-Aminolevulinate <=> Porphobilinogen + 2 H2O (R00036, EC 4.2.1.24). Catalysed by porphobilinogen synthase: HPL003_00150.
(4) Porphobilinogen => Hydroxymethylbilane. 4 Porphobilinogen + H2O <=> Hydroxymethylbilane + 4 Ammonia (R00084, EC 2.5.1.61). Catalysed by hydroxymethylbilane synthase: HPL003_00160.
(5) Hydroxymethylbilane => Uroporphyrinogen III. Hydroxymethylbilane <=> Uroporphyrinogen III + H2O (R03165, EC 4.2.1.75). Catalysed by uroporphyrinogen-III synthase: hemD (HPL003_05255); uroporphyrinogen III methyltransferase / synthase: HPL003_00155.
(6) Uroporphyrinogen III => Coproporphyrinogen III. Uroporphyrinogen III <=> Coproporphyrinogen III + 4 CO2 (R03197, EC 4.1.1.37). Catalysed by uroporphyrinogen decarboxylase: HPL003_16865.
(7) Coproporphyrinogen III => Coproporphyrin III. Coproporphyrinogen III + 3 Oxygen <=> Coproporphyrin III + 3 Hydrogen peroxide (R04178, EC 1.3.3.15). Catalysed by protoporphyrinogen/coproporphyrinogen III oxidase: HPL003_16875, HPL003_26625.
(8) Coproporphyrin III => Fe-coproporphyrin III. Fe-coproporphyrin III + 2 H+ <=> Coproporphyrin III + Fe2+ (R11329, EC 4.99.1.9). Catalysed by protoporphyrin/coproporphyrin ferrochelatase: HPL003_16870.
(9) Fe-coproporphyrin III => Heme. Fe-coproporphyrin III + 2 Hydrogen peroxide <=> Heme + 2 CO2 + 4 H2O (R11522, EC 1.3.98.5). Catalysed by hydrogen peroxide-dependent heme synthase: HPL003_01340, HPL003_02245.

Cobalamin biosynthesis, anaerobic, uroporphyrinogen III => sirohydrochlorin => cobyrinate a,c-diamide (module M00924, partly present):
(1) Uroporphyrinogen III => Precorrin 2. 2 S-Adenosyl-L-methionine + Uroporphyrinogen III <=> 2 S-Adenosyl-L-homocysteine + Precorrin 2 (R03194, EC 2.1.1.107). Catalysed by uroporphyrinogen III methyltransferase / synthase: HPL003_00155.
(2) Precorrin 2 => Sirohydrochlorin. Precorrin 2 + NAD+ <=> Sirohydrochlorin + NADH + H+ (R03947, EC 1.3.1.76). Catalysed by precorrin-2 dehydrogenase: HPL003_00165.
(3) Sirohydrochlorin => Cobalt-sirohydrochlorin. Sirohydrochlorin + Cobalt ion <=> Cobalt-sirohydrochlorin + 2 H+ (R05807, EC 4.99.1.3). Catalysed by sirohydrochlorin cobaltochelatase: HPL003_05235.
(4) Cobalt-sirohydrochlorin => Cobalt-factor III. Cobalt-sirohydrochlorin + S-Adenosyl-L-methionine <=> Cobalt-factor III + S-Adenosyl-L-homocysteine (R05808, EC 2.1.1.151). Catalysed by precorrin-2/cobalt-factor-2 C20-methyltransferase: HPL003_05210.
(5) Cobalt-factor III => Cobalt-precorrin 4. S-Adenosyl-L-methionine + Cobalt-factor III + Reduced acceptor <=> S-Adenosyl-L-homocysteine + Cobalt-precorrin 4 + Acceptor (R11580, EC 2.1.1.272). Catalysed by cobalt-factor III methyltransferase: HPL003_05240.
(6) Cobalt-precorrin 4 => Cobalt-precorrin 5A. Cobalt-precorrin 4 + S-Adenosyl-L-methionine <=> Cobalt-precorrin 5A + S-Adenosyl-L-homocysteine (R05810, EC 2.1.1.271). Catalysed by precorrin-4/cobalt-precorrin-4 C11-methyltransferase: HPL003_05205.
(7) Cobalt-precorrin 5A => Cobalt-precorrin 5B. Cobalt-precorrin 5A + H2O <=> Cobalt-precorrin 5B + Acetaldehyde (R07772, EC 3.7.1.12). Catalysed by cobalt-precorrin 5A hydrolase: HPL003_05200.
(8) Cobalt-precorrin 5B => Cobalt-precorrin 6. Cobalt-precorrin 5B + S-Adenosyl-L-methionine <=> Cobalt-precorrin 6 + S-Adenosyl-L-homocysteine (R07773, EC 2.1.1.195). Catalysed by cobalt-precorrin-5B (C1)-methyltransferase: cbiD (HPL003_05220).
(9) Cobalt-precorrin 6 => Cobalt-dihydro-precorrin 6. Cobalt-precorrin 6 + NADH + H+ <=> Cobalt-dihydro-precorrin 6 + NAD+ (R05812, EC 1.3.1.106). Catalysed by precorrin-6A/cobalt-precorrin-6A reductase: HPL003_05230.
(10) Cobalt-dihydro-precorrin 6 => Cobalt-precorrin 7. Cobalt-dihydro-precorrin 6 + S-Adenosyl-L-methionine <=> Cobalt-precorrin 7 + S-Adenosyl-L-homocysteine + CO2 (R07774, EC 2.1.1.196). Catalysed by precorrin-6B C5,15-methyltransferase / cobalt-precorrin-6B C5,C15-methyltransferase: HPL003_05215.
(11) Cobalt-precorrin 7 => Cobalt-precorrin 8. Cobalt-precorrin 7 + S-Adenosyl-L-methionine <=> Cobalt-precorrin 8 + S-Adenosyl-L-homocysteine (R07775, EC 2.1.1.289). Catalysed by precorrin-6B C5,15-methyltransferase / cobalt-precorrin-6B C5,C15-methyltransferase: HPL003_05215.
(12) Cobalt-precorrin 8 <=> Cobyrinate (R05814, EC 5.4.99.60). Catalysed by precorrin-8X/cobalt-precorrin-8 methylmutase: HPL003_05225.
(13) Cobyrinate => Cob(II)yrinate a,c diamide. Cobyrinate + 2 L-Glutamine + 2 ATP + 2 H2O <=> Cob(II)yrinate a,c diamide + 2 L-Glutamate + 2 ADP + 2 Orthophosphate (R05815, EC 6.3.5.11). Catalysed by cobyrinic acid a,c-diamide synthase: HPL003_05195.

Heme biosynthesis, plants and bacteria, glutamate => heme (module M00121, partly present):
(1) L-Glutamate => L-Glutamyl-tRNA(Glu). Reaction R05578. No gene is listed for this step.
(2) L-Glutamyl-tRNA(Glu) => (S)-4-Amino-5-oxopentanoate. Reaction R04109 (HPL003_00175), as in step 1 of module M00926.
(3) (S)-4-Amino-5-oxopentanoate => 5-Aminolevulinate. Reaction R02272 (HPL003_11620, HPL003_00145), as in step 2 of module M00926.
(4) 5-Aminolevulinate => Porphobilinogen. Reaction R00036 (HPL003_00150), as in step 3 of module M00926.
(5) Porphobilinogen => Hydroxymethylbilane. Reaction R00084 (HPL003_00160), as in step 4 of module M00926.
(6) Hydroxymethylbilane => Uroporphyrinogen III. Reaction R03165 (hemD, HPL003_00155), as in step 5 of module M00926.
(7) Uroporphyrinogen III => Coproporphyrinogen III. Reaction R03197 (HPL003_16865), as in step 6 of module M00926.
(8) Coproporphyrinogen III => Protoporphyrinogen IX. Coproporphyrinogen III + 2 S-Adenosyl-L-methionine <=> Protoporphyrinogen IX + 2 CO2 + 2 L-Methionine + 2 5'-Deoxyadenosine (R06895, EC 1.3.98.3). Catalysed by oxygen-independent coproporphyrinogen III oxidase: HPL003_19920.
(9) Protoporphyrinogen IX => Protoporphyrin. Protoporphyrinogen IX + 3 Oxygen <=> Protoporphyrin + 3 Hydrogen peroxide (R03222, EC 1.3.3.4). Catalysed by protoporphyrinogen/coproporphyrinogen III oxidase: HPL003_16875, HPL003_26625.
(10) Protoporphyrin => Heme. Protoporphyrin + Fe2+ <=> Heme + 2 H+ (R00310, EC 4.98.1.1). Catalysed by protoporphyrin/coproporphyrin ferrochelatase: HPL003_16870.

Cobalamin biosynthesis, aerobic, uroporphyrinogen III => precorrin 2 => cobyrinate a,c-diamide (module M00925, partly present):
(1) Uroporphyrinogen III => Precorrin 2. Reaction R03194 (HPL003_00155), as in step 1 of module M00924.
(2) Precorrin 2 => Precorrin 3A. S-Adenosyl-L-methionine + Precorrin 2 <=> S-Adenosyl-L-homocysteine + Precorrin 3A + H+ (R03948, EC 2.1.1.130). Catalysed by precorrin-2/cobalt-factor-2 C20-methyltransferase: HPL003_05210.
(3) Precorrin 3A => Precorrin 3B. Reaction R05217. No gene is listed for this step.
(4) Precorrin 3B => Precorrin 4. Reaction R05180. No gene is listed for this step.
(5) Precorrin 4 => Precorrin 5. S-Adenosyl-L-methionine + Precorrin 4 <=> S-Adenosyl-L-homocysteine + Precorrin 5 (R05181, EC 2.1.1.133). Catalysed by precorrin-4/cobalt-precorrin-4 C11-methyltransferase: HPL003_05205.
(6) Precorrin 5 => Precorrin 6X. Reaction R05219. No gene is listed for this step.
(7) Precorrin 6X => Precorrin 6Y. Precorrin 6Y + NADP+ <=> Precorrin 6X + NADPH + H+ (R05150, EC 1.3.1.54). Catalysed by precorrin-6A/cobalt-precorrin-6A reductase: HPL003_05230.
(8) Precorrin 6Y => Precorrin 8X. 2 S-Adenosyl-L-methionine + Precorrin 6Y <=> 2 S-Adenosyl-L-homocysteine + Precorrin 8X + CO2 (R05149, EC 2.1.1.132). Catalysed by precorrin-6B C5,15-methyltransferase / cobalt-precorrin-6B C5,C15-methyltransferase: HPL003_05215.
(9) Precorrin 8X <=> Hydrogenobyrinate (R05177, EC 5.4.99.61). Catalysed by precorrin-8X/cobalt-precorrin-8 methylmutase: HPL003_05225.
(10) Hydrogenobyrinate => Hydrogenobyrinate a,c diamide. Hydrogenobyrinate + 2 L-Glutamine + 2 ATP + 2 H2O <=> Hydrogenobyrinate a,c diamide + 2 Orthophosphate + 2 L-Glutamate + 2 ADP (R05224, EC 6.3.5.9). Catalysed by cobyrinic acid a,c-diamide synthase: HPL003_05195.
(11) Hydrogenobyrinate a,c diamide => Cob(II)yrinate a,c diamide. Reaction R05227. No gene is listed for this step.

Further reactions:
- Fe-coproporphyrin III => Heme. Fe-coproporphyrin III + 2 S-Adenosyl-L-methionine <=> Heme + 2 CO2 + 2 5'-Deoxyadenosine + 2 L-Methionine (R12002, EC 1.3.98.6). Catalysed by AdoMet-dependent heme synthase: HPL003_26630.
- Cob(I)yrinate a,c diamide => Adenosyl cobyrinate a,c diamide. Cob(I)yrinate a,c diamide + ATP <=> Adenosyl cobyrinate a,c diamide + Triphosphate (R05220, EC 2.5.1.17). Catalysed by cob(I)alamin adenosyltransferase: HPL003_15620.
- Uroporphyrinogen I => Coproporphyrinogen I. Uroporphyrinogen I <=> Coproporphyrinogen I + 4 CO2 (R04972, EC 4.1.1.37). Catalysed by uroporphyrinogen decarboxylase: HPL003_16865.
- Bilirubin beta-diglucuronide => D-Urobilinogen. Bilirubin beta-diglucuronide + 2 H2O + 3 Reduced acceptor <=> D-Urobilinogen + 2 D-Glucuronate + 3 Acceptor (R04979, EC 3.2.1.31). Catalysed by beta-glucuronidase: HPL003_10415.
- Heme => Heme O. Heme + H2O + trans,trans-Farnesyl diphosphate <=> Heme O + Diphosphate (R07411, EC 2.5.1.141). Catalysed by heme o synthase: HPL003_01585.
- Heme O => Heme A. Heme O + H2O + 2 Acceptor <=> Heme A + 2 Reduced acceptor (R07412, EC 1.17.99.9). Catalysed by heme a synthase: HPL003_01525.
- Heme => 5-Oxo-delta-bilirubin + Fe2+. Heme + 5 Reduced acceptor + 4 Oxygen <=> 5-Oxo-delta-bilirubin + Fe2+ + Formaldehyde + 5 Acceptor + 4 H2O (R10468, EC 1.14.99.48). Catalysed by heme oxygenase (staphylobilin-producing): HPL003_02775.
- Cob(I)alamin => Cobamide coenzyme. ATP + Cob(I)alamin <=> Triphosphate + Cobamide coenzyme (R01492, EC 2.5.1.17). Catalysed by cob(I)alamin adenosyltransferase: HPL003_15620.
- L-Threonine O-3-phosphate => D-1-Aminopropan-2-ol O-phosphate. L-Threonine O-3-phosphate <=> D-1-Aminopropan-2-ol O-phosphate + CO2 (R06530, EC 4.1.1.81). Catalysed by threonine-phosphate decarboxylase: HPL003_14815.
- Cobinamide => Adenosyl cobinamide. ATP + Cobinamide <=> Triphosphate + Adenosyl cobinamide (R07268, EC 2.5.1.17). Catalysed by cob(I)alamin adenosyltransferase: HPL003_15620.

Modules complete in this genome:
- Cobalamin biosynthesis, cobyrinate a,c-diamide => cobalamin (M00122)
- Heme biosynthesis, bacteria, glutamyl-tRNA => coproporphyrin III => heme (M00926)
